Novobiocin biosynthesis - Magnetospirillum gryphiswaldense MSR-1
KEGG pathway mgry00401
Organism: Magnetospirillum gryphiswaldense MSR-1 (Prokaryotes > Bacteria > Alphaproteobacteria > Magnetospirillum)
Derived from the reference map by orthology, which does not show that the pathway is active here.
Class: Metabolism > Biosynthesis of other secondary metabolites

[Reactions]
- L-Tyrosine <=> 3-(4-Hydroxyphenyl)pyruvate. L-Tyrosine + 2-Oxoglutarate <=> 3-(4-Hydroxyphenyl)pyruvate + L-Glutamate (R00734, EC 2.6.1.1, 2.6.1.9). Catalysed by aspartate aminotransferase: MSR1_24840; histidinol-phosphate aminotransferase: hisC2 (MSR1_38920), hisC (MSR1_31300).
- Prephenate => 3-(4-Hydroxyphenyl)pyruvate. Prephenate + NAD+ <=> 3-(4-Hydroxyphenyl)pyruvate + CO2 + NADH + H+ (R01728, EC 1.3.1.12). Catalysed by cyclohexadieny/prephenate dehydrogenase: proC_2 (MSR1_38910).
